Organism: Oryza longistaminata
Source: PlantRegMap
Method: promoter motif matches that lie in conserved elements or pass the FunTFBS conservation filter

Targets with a functional binding site (FunTFBS) (13):
KN538691.1_FG062, KN538736.1_FG061, KN538738.1_FG011, KN538817.1_FG009, KN538861.1_FG001, KN539105.1_FG007, KN539159.1_FG013, KN539541.1_FG007, KN539680.1_FG001, KN539973.1_FG002, KN540206.1_FG002, KN540298.1_FG001, KN541005.1_FG004

Targets with a motif in a conserved element (58):
KN539092.1_FG005, KN538815.1_FG042, KN540427.1_FG002, KN538829.1_FG030, KN541105.1_FG005, KN538774.1_FG050, KN538701.1_FG095, KN538696.1_FG086, KN539600.1_FG009, KN541580.1_FG002, KN538684.1_FG013, KN539910.1_FG001, KN538877.1_FG015, KN539858.1_FG007, KN538822.1_FG014, KN538760.1_FG045, KN539991.1_FG001, KN539374.1_FG007, KN538708.1_FG055, KN540696.1_FG002, KN539287.1_FG006, KN538688.1_FG063, KN539718.1_FG003, KN538901.1_FG016, KN538807.1_FG054,
KN538702.1_FG114, KN539989.1_FG006, KN538904.1_FG012, KN538718.1_FG015, KN538688.1_FG058, KN539386.1_FG004, KN538713.1_FG017, KN539113.1_FG011, KN540664.1_FG002, KN540722.1_FG005, KN540851.1_FG001, KN539485.1_FG006, KN541032.1_FG001, KN542219.1_FG001, KN539627.1_FG007, KN539549.1_FG003, KN540435.1_FG001, KN538841.1_FG019, KN538922.1_FG012, KN538826.1_FG010, KN538889.1_FG018, KN540214.1_FG008, KN538690.1_FG090, KN542900.1_FG001, KN541922.1_FG003,
KN539295.1_FG002, KN540007.1_FG002, KN538696.1_FG044, KN541191.1_FG001, KN538708.1_FG044, KN539925.1_FG006, KN539060.1_FG012, KN539545.1_FG013

Regulon: KN538681.1_FG110 targets
